A KEGG organism pathway
Organism: Iamia sp. SCSIO 61187 (Prokaryotes > Bacteria > Actinomycetota > Iamia)
Genes are placed on KEGG's reference pathway by orthology. The organism may not use every step.

Reactions:
  Ubiquinone + NADH + H+ => Ubiquinol + NAD+. Ubiquinone + NADH + H+ + 4 H+ <=> Ubiquinol + NAD+ + 4 H+ (R11945, EC 7.1.1.2). Catalysed by NADH-quinone oxidoreductase subunit A: ndhC (HC251_21820), ndhC (HC251_21895).

Other genes on the map:
  HC251_18915: NADH-quinone oxidoreductase subunit
  HC251_04225: NADH-quinone oxidoreductase subunit
  HC251_21815: NADH-quinone oxidoreductase subunit
  HC251_21890: NADH-quinone oxidoreductase subunit
  HC251_21885: NADH-quinone oxidoreductase subunit

Name of this pathway: Oxidative phosphorylation - Iamia sp. SCSIO 61187
KEGG pathway iam00190
Class: Metabolism > Energy metabolism

Modules complete in this genome:
  NADH:quinone oxidoreductase, prokaryotes (M00144)
  Cytochrome bc1 complex respiratory unit (M00151)
  Cytochrome c oxidase, prokaryotes (M00155)
  F-type ATPase, prokaryotes and chloroplasts (M00157)
